Pathway: Arginine biosynthesis - Syntrophotalea acetylenica
KEGG pathway pace00220
Organism: Syntrophotalea acetylenica (Prokaryotes > Bacteria > Thermodesulfobacteriota > Syntrophotalea)
The steps and any description are KEGG's general ones. This genome's genes are matched to them by orthology.
Class: Metabolism > Amino acid metabolism

[Ornithine biosynthesis, glutamate => ornithine (module M00028, complete in this genome)]
1) L-Glutamate => N-Acetyl-L-glutamate. Acetyl-CoA + L-Glutamate <=> CoA + N-Acetyl-L-glutamate (R00259, EC 2.3.1.1). Catalysed by amino-acid N-acetyltransferase: A6070_03785; glutamate N-acetyltransferase / amino-acid N-acetyltransferase: A6070_03800.
2) N-Acetyl-L-glutamate => N-Acetyl-L-glutamate 5-phosphate. ATP + N-Acetyl-L-glutamate <=> ADP + N-Acetyl-L-glutamate 5-phosphate (R02649, EC 2.7.2.8). Catalysed by acetylglutamate kinase: A6070_03250.
3) N-Acetyl-L-glutamate 5-phosphate => N-Acetyl-L-glutamate 5-semialdehyde. N-Acetyl-L-glutamate 5-semialdehyde + Orthophosphate + NADP+ <=> N-Acetyl-L-glutamate 5-phosphate + NADPH + H+ (R03443, EC 1.2.1.38). Catalysed by N-acetyl-gamma-glutamyl-phosphate reductase: argC (A6070_08230).
4) N-Acetyl-L-glutamate 5-semialdehyde => N-Acetylornithine. N-Acetylornithine + 2-Oxoglutarate <=> N-Acetyl-L-glutamate 5-semialdehyde + L-Glutamate (R02283, EC 2.6.1.11). Catalysed by acetylornithine/N-succinyldiaminopimelate aminotransferase: A6070_03245.
5) N-Acetylornithine <=> L-Ornithine. N-Acetylornithine + L-Glutamate <=> L-Ornithine + N-Acetyl-L-glutamate (R02282, EC 2.3.1.35). Catalysed by glutamate N-acetyltransferase / amino-acid N-acetyltransferase: A6070_03800.

[Arginine biosynthesis, ornithine => arginine (module M00844, complete in this genome)]
1) Carbamoyl phosphate + L-Ornithine => L-Citrulline. Carbamoyl phosphate + L-Ornithine <=> Orthophosphate + L-Citrulline (R01398, EC 2.1.3.3). Catalysed by ornithine carbamoyltransferase: A6070_03240.
2) L-Citrulline + L-Aspartate => N-(L-Arginino)succinate. ATP + L-Citrulline + L-Aspartate <=> AMP + Diphosphate + N-(L-Arginino)succinate (R01954, EC 6.3.4.5). Catalysed by argininosuccinate synthase: A6070_03230.
3) N-(L-Arginino)succinate => L-Arginine + Fumarate. N-(L-Arginino)succinate <=> Fumarate + L-Arginine (R01086, EC 4.3.2.1). Catalysed by argininosuccinate lyase: A6070_03225.

[Ornithine-ammonia cycle (module M00978, partly present)]
1) Ammonia => L-Glutamine. ATP + L-Glutamate + Ammonia <=> ADP + Orthophosphate + L-Glutamine (R00253, EC 6.3.1.2). Catalysed by glutamine synthetase: glnA (A6070_06865).
2) L-Glutamine => Carbamoyl phosphate. 2 ATP + L-Glutamine + HCO3- + H2O <=> 2 ADP + Orthophosphate + L-Glutamate + Carbamoyl phosphate (R00575, EC 6.3.5.5). Catalysed by carbamoyl-phosphate synthase large subunit: carB (A6070_07200), carB (A6070_13790); carbamoyl-phosphate synthase small subunit: A6070_07195.
3) Carbamoyl phosphate => L-Citrulline. Reaction R01398 (A6070_03240), as in step 1 of module M00844.
4) L-Citrulline => N-(L-Arginino)succinate. Reaction R01954 (A6070_03230), as in step 2 of module M00844.
5) N-(L-Arginino)succinate => L-Arginine. Reaction R01086 (A6070_03225), as in step 3 of module M00844.
6) L-Arginine => CO2 + Ammonia. Reaction R13308. No gene is listed for this step.

[Further reactions]
  L-Glutamate <=> Ammonia. L-Glutamate + NAD+ + H2O <=> 2-Oxoglutarate + Ammonia + NADH + H+ (R00243, EC 1.4.1.3). Catalysed by glutamate dehydrogenase (NAD(P)+): A6070_04920.
  L-Glutamate <=> Ammonia. L-Glutamate + NADP+ + H2O <=> 2-Oxoglutarate + Ammonia + NADPH + H+ (R00248, EC 1.4.1.3, 1.4.1.4). Catalysed by glutamate dehydrogenase (NAD(P)+): A6070_04920; glutamate dehydrogenase (NADP+): A6070_11315.
  L-Glutamine => Ammonia. L-Glutamine + H2O <=> L-Glutamate + Ammonia (R00256, EC 3.5.1.2, 6.3.5.5). Catalysed by carbamoyl-phosphate synthase large subunit: carB; carbamoyl-phosphate synthase small subunit: A6070_07195; phosphoribosylformylglycinamidine synthase subunit PurQ / glutaminase: A6070_05390.
  2-Oxoglutarate => L-Glutamate. L-Aspartate + 2-Oxoglutarate <=> Oxaloacetate + L-Glutamate (R00355, EC 2.6.1.1). Catalysed by aspartate aminotransferase: A6070_08185.

[Modules complete in this genome]
  Ornithine biosynthesis, glutamate => ornithine (M00028)
  Arginine biosynthesis, ornithine => arginine (M00844)
